MapMan bin: Amino acid metabolism > degradation > cysteine > sulfur dioxygenase
Species: Arabidopsis thaliana
Database: MapMan bin assignment (Mercator4 X4, Ensembl Plants 39)
Identifier: 4.2.6.2
Parent bin: Amino acid metabolism > degradation > cysteine

Genes assigned to this bin (1):
- GLY3 (glyoxalase II 3)
